Pathway: Ubiquinone and other terpenoid-quinone biosynthesis - Trichodesmium erythraeum
KEGG pathway ter00130
Organism: Trichodesmium erythraeum (Prokaryotes > Bacteria > Cyanobacteriota > Trichodesmium)
Projected from a reference pathway through KEGG orthologs, so not all of it need apply to this organism.
Class: Metabolism > Metabolism of cofactors and vitamins

[Tocopherol/tocotorienol biosynthesis, homogentisate + phytyl/geranylgeranyl-PP => tocopherol/tocotorienol (module M00112, complete in this genome)]
(1) Phytyl diphosphate + Homogentisate => 2-Methyl-6-phytylquinol. Phytyl diphosphate + Homogentisate <=> 2-Methyl-6-phytylquinol + Diphosphate + CO2 (R07500, EC 2.5.1.115). Catalysed by homogentisate phytyltransferase / homogentisate geranylgeranyltransferase: Tery_3881.
(2) 2-Methyl-6-phytylquinol => 2,3-Dimethyl-5-phytylquinol. 2-Methyl-6-phytylquinol + S-Adenosyl-L-methionine <=> 2,3-Dimethyl-5-phytylquinol + S-Adenosyl-L-homocysteine (R07501, EC 2.1.1.295). Catalysed by MPBQ/MSBQ methyltransferase: Tery_2173.
(3) 2,3-Dimethyl-5-phytylquinol <=> gamma-Tocopherol (R07502, EC 5.5.1.24). Catalysed by tocopherol cyclase: Tery_1802.
(4) gamma-Tocopherol => alpha-Tocopherol. S-Adenosyl-L-methionine + gamma-Tocopherol <=> S-Adenosyl-L-homocysteine + alpha-Tocopherol (R07236, EC 2.1.1.95). Catalysed by tocopherol O-methyltransferase: Tery_3884.
(5) From the product of step 1: 2-Methyl-6-phytylquinol <=> delta-Tocopherol (R07503, EC 5.5.1.24). Catalysed by tocopherol cyclase: Tery_1802.
(6) delta-Tocopherol => beta-Tocopherol. delta-Tocopherol + S-Adenosyl-L-methionine <=> beta-Tocopherol + S-Adenosyl-L-homocysteine (R07504, EC 2.1.1.95). Catalysed by tocopherol O-methyltransferase: Tery_3884.
(7) From the substrate of step 1: Geranylgeranyl diphosphate + Homogentisate => 6-Geranylgeranyl-2-methylbenzene-1,4-diol. Geranylgeranyl diphosphate + Homogentisate <=> Diphosphate + 6-Geranylgeranyl-2-methylbenzene-1,4-diol + CO2 (R10708, EC 2.5.1.116). Catalysed by homogentisate phytyltransferase / homogentisate geranylgeranyltransferase: Tery_3881.
(8) 6-Geranylgeranyl-2-methylbenzene-1,4-diol => 6-Geranylgeranyl-2,3-dimethylbenzene-1,4-diol. S-Adenosyl-L-methionine + 6-Geranylgeranyl-2-methylbenzene-1,4-diol <=> S-Adenosyl-L-homocysteine + 6-Geranylgeranyl-2,3-dimethylbenzene-1,4-diol (R10710, EC 2.1.1.295). Catalysed by MPBQ/MSBQ methyltransferase: Tery_2173.
(9) 6-Geranylgeranyl-2,3-dimethylbenzene-1,4-diol => gamma-Tocotrienol. gamma-Tocotrienol <=> 6-Geranylgeranyl-2,3-dimethylbenzene-1,4-diol (R10624, EC 5.5.1.24). Catalysed by tocopherol cyclase: Tery_1802.
(10) gamma-Tocotrienol => alpha-Tocotrienol. S-Adenosyl-L-methionine + gamma-Tocotrienol <=> S-Adenosyl-L-homocysteine + alpha-Tocotrienol (R10491, EC 2.1.1.95). Catalysed by tocopherol O-methyltransferase: Tery_3884.
(11) From the product of step 7: 6-Geranylgeranyl-2-methylbenzene-1,4-diol => delta-Tocotrienol. delta-Tocotrienol <=> 6-Geranylgeranyl-2-methylbenzene-1,4-diol (R10623, EC 5.5.1.24). Catalysed by tocopherol cyclase: Tery_1802.
(12) delta-Tocotrienol => beta-Tocotrienol. S-Adenosyl-L-methionine + delta-Tocotrienol <=> S-Adenosyl-L-homocysteine + beta-Tocotrienol (R10492, EC 2.1.1.95). Catalysed by tocopherol O-methyltransferase: Tery_3884.

[Phylloquinone biosynthesis, chorismate (+ phytyl-PP) => phylloquinol (module M00932, complete in this genome)]
(1) Chorismate <=> Isochorismate (R01717, EC 5.4.4.2). Catalysed by menaquinone-specific isochorismate synthase: Tery_4072.
(2) Isochorismate => 2-Succinyl-5-enolpyruvyl-6-hydroxy-3-cyclohexene-1-carboxylate. Isochorismate + 2-Oxoglutarate <=> 2-Succinyl-5-enolpyruvyl-6-hydroxy-3-cyclohexene-1-carboxylate + CO2 (R08165, EC 2.2.1.9). Catalysed by 2-succinyl-5-enolpyruvyl-6-hydroxy-3-cyclohexene-1-carboxylate synthase: Tery_4077.
(3) 2-Succinyl-5-enolpyruvyl-6-hydroxy-3-cyclohexene-1-carboxylate => (1R,6R)-6-Hydroxy-2-succinylcyclohexa-2,4-diene-1-carboxylate. 2-Succinyl-5-enolpyruvyl-6-hydroxy-3-cyclohexene-1-carboxylate <=> (1R,6R)-6-Hydroxy-2-succinylcyclohexa-2,4-diene-1-carboxylate + Pyruvate (R08166, EC 4.2.99.20). Catalysed by 2-succinyl-6-hydroxy-2,4-cyclohexadiene-1-carboxylate synthase: Tery_4069.
(4) (1R,6R)-6-Hydroxy-2-succinylcyclohexa-2,4-diene-1-carboxylate => 2-Succinylbenzoate. 2-Succinylbenzoate + H2O <=> (1R,6R)-6-Hydroxy-2-succinylcyclohexa-2,4-diene-1-carboxylate (R04031, EC 4.2.1.113). Catalysed by o-succinylbenzoate synthase: Tery_4068.
(5) 2-Succinylbenzoate => 2-Succinylbenzoyl-CoA. ATP + 2-Succinylbenzoate + CoA <=> AMP + Diphosphate + 2-Succinylbenzoyl-CoA (R04030, EC 6.2.1.26). Catalysed by o-succinylbenzoate---CoA ligase: Tery_4067.
(6) 2-Succinylbenzoyl-CoA <=> 1,4-Dihydroxy-2-naphthoyl-CoA. 2-Succinylbenzoyl-CoA <=> 1,4-Dihydroxy-2-naphthoyl-CoA + H2O (R07263, EC 4.1.3.36). Catalysed by naphthoate synthase: Tery_4088.
(7) 1,4-Dihydroxy-2-naphthoyl-CoA => 1,4-Dihydroxy-2-naphthoate. 1,4-Dihydroxy-2-naphthoyl-CoA + H2O <=> 1,4-Dihydroxy-2-naphthoate + CoA (R07262, EC 3.1.2.28). Catalysed by 1,4-dihydroxy-2-naphthoyl-CoA hydrolase: Tery_4064.
(8) 1,4-Dihydroxy-2-naphthoate => 2-Carboxy-1,4-naphthoquinone. Reaction R12254. No gene is listed for this step.
(9) 2-Carboxy-1,4-naphthoquinone + Phytyl diphosphate => 2-Phytyl-1,4-naphthoquinone. Phytyl diphosphate + 2-Carboxy-1,4-naphthoquinone <=> 2-Phytyl-1,4-naphthoquinone + Diphosphate + CO2 (R12255, EC 2.5.1.130). Catalysed by 2-carboxy-1,4-naphthoquinone phytyltransferase: Tery_4071.
(10) 2-Phytyl-1,4-naphthoquinone => Demethylphylloquinol. 2-Phytyl-1,4-naphthoquinone + NADPH + H+ <=> Demethylphylloquinol + NADP+ (R11061, EC 1.6.5.12). Catalysed by demethylphylloquinone reductase: Tery_4096, Tery_3661.
(11) Demethylphylloquinol => Phylloquinol. Demethylphylloquinol + S-Adenosyl-L-methionine <=> Phylloquinol + S-Adenosyl-L-homocysteine (R04994, EC 2.1.1.329). Catalysed by demethylphylloquinol methyltransferase: Tery_3972.

[Further reactions]
- 4-Hydroxybenzoate + all-trans-Polyprenyl diphosphate => 4-Hydroxy-3-polyprenylbenzoate. all-trans-Polyprenyl diphosphate + 4-Hydroxybenzoate <=> 4-Hydroxy-3-polyprenylbenzoate + Diphosphate (R05000, EC 2.5.1.39). Catalysed by 4-hydroxybenzoate polyprenyltransferase: Tery_0232.
- Chorismate <=> 4-Hydroxybenzoate. 4-Hydroxybenzoate + Pyruvate <=> Chorismate (R01302, EC 4.1.3.40). Catalysed by chorismate lyase: Tery_3700.
- 2-Methyl-6-solanyl-1,4-benzoquinol => Plastoquinol-9. S-Adenosyl-L-methionine + 2-Methyl-6-solanyl-1,4-benzoquinol <=> S-Adenosyl-L-homocysteine + Plastoquinol-9 (R10709, EC 2.1.1.295). Catalysed by MPBQ/MSBQ methyltransferase: Tery_2173.
- 3-(4-Hydroxyphenyl)pyruvate => Homogentisate. 3-(4-Hydroxyphenyl)pyruvate + Oxygen <=> Homogentisate + CO2 (R02521, EC 1.13.11.27). Catalysed by 4-hydroxyphenylpyruvate dioxygenase: Tery_4182.

[Modules complete in this genome]
- Tocopherol/tocotorienol biosynthesis, homogentisate + phytyl/geranylgeranyl-PP => tocopherol/tocotorienol (M00112)
- Phylloquinone biosynthesis, chorismate (+ phytyl-PP) => phylloquinol (M00932)
